Peptidoglycan biosynthesis in Methyloceanibacter stevinii

Class: Cell wall biogenesis. Proteins placed by automatic annotation (unreviewed entries).

Member: D-alanine--D-alanine ligase (EC 6.3.2.4). Genes: ddl (AUC70_09285, A0A1E3VJY4)
  2 D-alanine + ATP = D-alanyl-D-alanine + ADP + phosphate + H(+) [RHEA:11224]
Member: UDP-N-acetylmuramate dehydrogenase (EC 1.3.1.98). Genes: murB (AUC70_09280, A0A1E3VJY7)
  UDP-N-acetyl-alpha-D-muramate + NADP(+) = UDP-N-acetyl-3-O-(1-carboxyvinyl)-alpha-D-glucosamine + NADPH + H(+) [RHEA:12248]
Member: glutamate racemase (EC 5.1.1.3). Genes: murI (AUC70_00820, A0A1E3VPR6)
  L-glutamate = D-glutamate [RHEA:12813]
Member: UDP-N-acetylmuramoyl-L-alanine--D-glutamate ligase (EC 6.3.2.9). Genes: murD (AUC70_09260, A0A1E3VJX2)
  UDP-N-acetyl-alpha-D-muramoyl-L-alanine + D-glutamate + ATP = UDP-N-acetyl-alpha-D-muramoyl-L-alanyl-D-glutamate + ADP + phosphate + H(+) [RHEA:16429]
Member: UDP-N-acetylglucosamine 1-carboxyvinyltransferase (EC 2.5.1.7). Genes: murA (AUC70_00165, A0A1E3VVC6)
  phosphoenolpyruvate + UDP-N-acetyl-alpha-D-glucosamine = UDP-N-acetyl-3-O-(1-carboxyvinyl)-alpha-D-glucosamine + phosphate [RHEA:18681]
Member: UDP-N-acetylmuramoyl-L-alanyl-D-glutamate--2,6-diaminopimelate ligase (EC 6.3.2.13). Genes: murE (AUC70_09245, A0A1E3VJW6)
  UDP-N-acetyl-alpha-D-muramoyl-L-alanyl-D-glutamate + meso-2,6-diaminopimelate + ATP = UDP-N-acetyl-alpha-D-muramoyl-L-alanyl-gamma-D-glutamyl-meso-2,6-diaminopimelate + ADP + phosphate + H(+) [RHEA:23676]
Member: peptidoglycan glycosyltransferase (EC 2.4.99.28). Genes: mtgA (AUC70_11505, A0A1E3VJN3), AUC70_10215 (A0A1E3VKW6), mrdB (AUC70_09515, A0A1E3VLL9), AUC70_01150 (A0A1E3VPV4), AUC70_01345 (A0A1E3VPY6)
  [GlcNAc-(1->4)-Mur2Ac(oyl-L-Ala-gamma-D-Glu-L-Lys-D-Ala-D-Ala)](n)-di-trans,octa-cis-undecaprenyl diphosphate + beta-D-GlcNAc-(1->4)-Mur2Ac(oyl-L-Ala-gamma-D-Glu-L-Lys-D-Ala-D-Ala)-di-trans,octa-cis-undecaprenyl diphosphate = [GlcNAc-(1->4)-Mur2Ac(oyl-L-Ala-gamma-D-Glu-L-Lys-D-Ala-D-Ala)](n+1)-di-trans,octa-cis-undecaprenyl diphosphate + di-trans,octa-cis-undecaprenyl diphosphate + H(+) [RHEA:23708]
Member: UDP-N-acetylmuramoyl-tripeptide--D-alanyl-D-alanine ligase (EC 6.3.2.10). Genes: murF (AUC70_09250, A0A1E3VJX5)
  D-alanyl-D-alanine + UDP-N-acetyl-alpha-D-muramoyl-L-alanyl-gamma-D-glutamyl-meso-2,6-diaminopimelate + ATP = UDP-N-acetyl-alpha-D-muramoyl-L-alanyl-gamma-D-glutamyl-meso-2,6-diaminopimeloyl-D-alanyl-D-alanine + ADP + phosphate + H(+) [RHEA:28374]
Member: undecaprenyldiphospho-muramoylpentapeptide beta-N-acetylglucosaminyltransferase (EC 2.4.1.227). Genes: murG (AUC70_09270, A0A1E3VKL0)
  di-trans,octa-cis-undecaprenyl diphospho-N-acetyl-alpha-D-muramoyl-L-alanyl-D-glutamyl-meso-2,6-diaminopimeloyl-D-alanyl-D-alanine + UDP-N-acetyl-alpha-D-glucosamine = di-trans,octa-cis-undecaprenyl diphospho-[N-acetyl-alpha-D-glucosaminyl-(1->4)]-N-acetyl-alpha-D-muramoyl-L-alanyl-D-glutamyl-meso-2,6-diaminopimeloyl-D-alanyl-D-alanine + UDP + H(+) [RHEA:31227]
Other members. Genes: AUC70_10760 (A0A1E3VKJ4), AUC70_09480 (A0A1E3VKN6), AUC70_11280 (A0A1E3VKS6), AUC70_07100 (A0A1E3VLL0), AUC70_03990 (A0A1E3VN35), AUC70_05145 (A0A1E3VNK4), murJ (AUC70_02110, A0A1E3VQA4), AUC70_02505 (A0A1E3VQF6), AUC70_02495 (A0A1E3VQH3), AUC70_02685 (A0A1E3VQI6), AUC70_01960 (A0A1E3VRV9), AUC70_15830 (A0A1E3VS24), AUC70_14595 (A0A1E3VSI6), AUC70_14885 (A0A1E3VSR4), AUC70_15765 (A0A1E3VTQ6)
